FMN biosynthesis in Falsiroseomonas bella

Class: Cofactor biosynthesis. Proteins placed by automatic annotation (unreviewed entries).

Sub-pathway: FMN from riboflavin (ATP route)
Step 1 of 1: riboflavin kinase (EC 2.7.1.26); FAD synthase (EC 2.7.7.2). Genes: DFH01_17480 (A0A317FA95)
  riboflavin + ATP = FMN + ADP + H(+) [RHEA:14357]
  FMN + ATP + H(+) = FAD + diphosphate [RHEA:17237]
